MapMan bin: Amino acid metabolism > biosynthesis > aspartate family > aspartate-derived amino acids > methionine > salvage pathway > methylthioribose kinase (MTK)
Species: Salvia bowleyana
Database: MapMan bin assignment (PLAZA 5.0)
Identifier: 4.1.2.2.6.4.2
Parent bin: Amino acid metabolism > biosynthesis > aspartate family > aspartate-derived amino acids > methionine > salvage pathway

Genes assigned to this bin (1):
- SalBow3G2544
